Lipoprotein biosynthesis (diacylglyceryl transfer) in Clavibacter zhangzhiyongii

Class: Protein modification. Proteins placed by automatic annotation (unreviewed entries).

Member: phosphatidylglycerol--prolipoprotein diacylglyceryl transferase (EC 2.5.1.145). Genes: lgt (H9X71_08850, A0A7L7YZ69)
  L-cysteinyl-[prolipoprotein] + a 1,2-diacyl-sn-glycero-3-phospho-(1'-sn-glycerol) = an S-1,2-diacyl-sn-glyceryl-L-cysteinyl-[prolipoprotein] + sn-glycerol 1-phosphate + H(+) [RHEA:56712]
